Histidine metabolism in Tepidibacillus decaturensis Z9
Subsystem of EMBL GEMs Tepidibacillus decaturensis Z9, a genome-scale metabolic model of Tepidibacillus decaturensis Z9. It holds 11 reactions and 11 genes.
The model file names no subsystems; reactions are grouped by the subsystem or pathway that their identifiers have in BiGG, VMH, KEGG or MetaCyc, so a group may be only a fragment of its pathway.

1. Allantoate amidinohydrolase  reversible (ALLTAHr), EC 3.5.3.4
   Allantoate + H2O ⇌ (-)-Ureidoglycolate + Urea  (cytosol)

2. Histidinol-phosphatase (HISTP), EC 3.1.3.15
   H2O + L-Histidinol phosphate → L-Histidinol + Phosphate  (cytosol)
   Genes: WP_068722484.1 or WP_068726084.1

3. Histidinol dehydrogenase (HISTD), EC 1.1.1.23
   H2O + L-Histidinol + 2 Nicotinamide adenine dinucleotide → 3 H+ + L-Histidine + 2 Nicotinamide adenine dinucleotide - reduced  (cytosol)
   Genes: WP_068726099.1

4. Histidase r (HISDr), EC 4.3.1.3
   L-Histidine → Ammonium + Urocanate  (cytosol)

5. Urocanase (URCN), EC 4.2.1.49
   H2O + Urocanate → 4-Imidazolone-5-propanoate  (cytosol)
   Genes: WP_068726406.1

6. Imidazolonepropionase (IZPN), EC 3.5.2.7
   H2O + 4-Imidazolone-5-propanoate → H+ + N-Formimidoyl-L-glutamate  (cytosol)
   Genes: WP_068722225.1 or WP_068726404.1

7. Formimidoylglutamase (FGLU), EC 3.5.3.8
   H+ + H2O + N-Formimidoyl-L-glutamate → L-Glutamate + Formamide  (cytosol)
   Genes: WP_068726408.1

8. 1-(5-phosphoribosyl)-5-[(5-phosphoribosylamino)methylideneamino)imidazole-4-carboxamide isomerase (PRMICI), EC 5.3.1.16
   1-(5-Phosphoribosyl)-5-[(5-phosphoribosylamino)methylideneamino]imidazole-4-carboxamide ⇌ 5-[(5-phospho-1-deoxyribulos-1-ylamino)methylideneamino]-1-(5-phosphoribosyl)imidazole-4-carboxamide  (cytosol)
   Genes: WP_068726090.1

9. Phosphoribosylpyrophosphate synthetase (PRPPS), EC 2.7.6.1
   ATP + Alpha-D-Ribose 5-phosphate ⇌ AMP + H+ + 5-Phospho-alpha-D-ribose 1-diphosphate  (cytosol)
   Genes: WP_068727054.1

10. ATP phosphoribosyltransferase (ATPPRT), EC 2.4.2.17
   ATP + 5-Phospho-alpha-D-ribose 1-diphosphate → Diphosphate + 1-(5-Phosphoribosyl)-ATP  (cytosol)
   Genes: WP_068726102.1

11. Phosphoribosyl-ATP pyrophosphatase (PRATPP), EC 3.6.1.31
   H2O + 1-(5-Phosphoribosyl)-ATP → H+ + Diphosphate + 1-(5-Phosphoribosyl)-AMP  (cytosol)
   Genes: WP_068726086.1